Transport in Vibrio litoralis DSM 17657
Subsystem of EMBL GEMs Vibrio litoralis DSM 17657, a genome-scale metabolic model of Vibrio litoralis DSM 17657. It holds 76 reactions and 120 genes.
The model file names no subsystems; reactions are grouped by the subsystem or pathway that their identifiers have in BiGG, VMH, KEGG or MetaCyc, so a group may be only a fragment of its pathway.

reaction | equation | compartment | EC | gene rule | PMID
2PGLYCt6: 2 Phosphoglycolate transport inout via proton symport | H+ [extracellular space] + 2-Phosphoglycolate [extracellular space] <-> 2-Phosphoglycolate [cytosol] + H+ [cytosol] | several | - | - | -
ACGApts: N-Acetyl-D-glucosamine transport via PEP:Pyr PTS | Phosphoenolpyruvate [cytosol] + N-Acetyl-D-glucosamine [extracellular space] -> N-Acetyl-D-glucosamine 6-phosphate [cytosol] + Pyruvate [cytosol] | several | - | WP_027696970.1 and WP_027696971.1 and WP_027696993.1 | -
ADNt2: Adenosine transport in via proton symport | Adenosine [extracellular space] + H+ [extracellular space] -> Adenosine [cytosol] + H+ [cytosol] | several | - | WP_027697585.1 | -
ARBabc: L-arabinose transport via ABC system | ATP [cytosol] + H2O [cytosol] + L-Arabinose [extracellular space] -> ADP [cytosol] + L-Arabinose [cytosol] + H+ [cytosol] + Phosphate [cytosol] | several | 3.6.3.17 | WP_027694944.1 and WP_038149351.1 and WP_051241097.1 | -
ARBt2r: L-arabinose transport via proton symport | L-Arabinose [extracellular space] + H+ [extracellular space] <-> L-Arabinose [cytosol] + H+ [cytosol] | several | - | WP_038149666.1 | -
ASPt2r: L aspartate reversible transport via proton symport | L-Aspartate [extracellular space] + H+ [extracellular space] <-> L-Aspartate [cytosol] + H+ [cytosol] | several | - | WP_027695460.1 | -
CD2abc1: Cadmium transport out via ABC system | ATP [cytosol] + Cadmium [cytosol] + H2O [cytosol] -> ADP [cytosol] + H+ [cytosol] + Phosphate [cytosol] + Cadmium [extracellular space] | several | 3.6.3.46 | - | -
CITt11: Citrate transport in via Mn complex | Citrate [extracellular space] + H+ [extracellular space] + Mn2+ [extracellular space] -> Citrate [cytosol] + H+ [cytosol] + Mn2+ [cytosol] | several | - | - | -
CRNabc: L-carnitine transport via ABC system | ATP [cytosol] + H2O [cytosol] + L-Carnitine [extracellular space] -> ADP [cytosol] + L-Carnitine [cytosol] + H+ [cytosol] + Phosphate [cytosol] | several | - | - | -
Cuabc: Copper transport via ABC system | ATP [cytosol] + H2O [cytosol] + Cu2+ [extracellular space] -> ADP [cytosol] + Cu2+ [cytosol] + H+ [cytosol] + Phosphate [cytosol] | several | 3.6.3.4 | - | -
CYTDt2: Cytidine transport in via proton symport | Cytidine [extracellular space] + H+ [extracellular space] -> Cytidine [cytosol] + H+ [cytosol] | several | - | WP_027697585.1 | -
DALAt2r: D-alanine transport via proton symport | D-Alanine [extracellular space] + H+ [extracellular space] <-> D-Alanine [cytosol] + H+ [cytosol] | several | - | WP_027696654.1 or WP_038149987.1 | -
DSERt2: D-serine transport via proton symport | H+ [extracellular space] + D-Serine [extracellular space] <-> H+ [cytosol] + D-Serine [cytosol] | several | - | WP_027696654.1 | -
DXYLUDtex: 1-deoxy-d-xyluose transport | 1-deoxy-D-xylulose [extracellular space] <-> 1-deoxy-D-xylulose [periplasm] | several | - | WP_027695239.1 or WP_027695595.1 or WP_027697146.1 or WP_027697609.1 | -
FE2abc: Iron (II) transport via ABC system | ATP [cytosol] + H2O [cytosol] + Fe2+ [extracellular space] -> ADP [cytosol] + Fe2+ [cytosol] + H+ [cytosol] + Phosphate [cytosol] | several | - | WP_027697020.1 | -
FRUpts: D-fructose transport via PEP:Pyr PTS | Phosphoenolpyruvate [cytosol] + D-Fructose [extracellular space] -> D-Fructose 1-phosphate [cytosol] + Pyruvate [cytosol] | several | - | WP_027695996.1 or WP_027697739.1 or (WP_027695154.1 and WP_027696665.1) or (WP_027695992.1 and WP_038149722.1) or (WP_027695154.1 and WP_027695996.1 and WP_083962845.1) or (WP_027696665.1 and WP_027696667.1 and WP_027696970.1 and WP_027696971.1) | -
FUMt2r: Fumarate reversible transport via symport | Fumarate [extracellular space] + H+ [extracellular space] <-> Fumarate [cytosol] + H+ [cytosol] | several | - | WP_027695460.1 | -
GLCpts: D-glucose transport via PEP:Pyr PTS | Phosphoenolpyruvate [cytosol] + D-Glucose [extracellular space] -> D-Glucose 6-phosphate [cytosol] + Pyruvate [cytosol] | several | - | (WP_027695154.1 and WP_027695358.1 and WP_083962845.1) or (WP_027695361.1 and WP_027696969.1 and WP_027696970.1 and WP_027696971.1) | -
GLUabc: L-glutamate transport via ABC system | ATP [cytosol] + H2O [cytosol] + L-Glutamate [extracellular space] -> ADP [cytosol] + L-Glutamate [cytosol] + H+ [cytosol] + Phosphate [cytosol] | several | 3.6.3.21 | WP_027696740.1 and WP_027696741.1 | -
GLUt2r: L glutamate transport via proton symport  reversible | L-Glutamate [extracellular space] + H+ [extracellular space] <-> L-Glutamate [cytosol] + H+ [cytosol] | several | - | WP_027695460.1 | -
GLUt4: Na+/glutamate symport | L-Glutamate [extracellular space] + Sodium [extracellular space] -> L-Glutamate [cytosol] + Sodium [cytosol] | several | - | WP_027695460.1 or WP_027696513.1 or WP_027696612.1 | -
GLYabcpp: Glycine transport via ABC system | ATP [cytosol] + H2O [cytosol] + Glycine [periplasm] -> ADP [cytosol] + Glycine [cytosol] + H+ [cytosol] + Phosphate [cytosol] | several | - | WP_027696498.1 and WP_027696499.1 and WP_027696500.1 and WP_027696501.1 | -
GLYBabc: Glycine betaine transport via ABC system | ATP [cytosol] + H2O [cytosol] + Glycine betaine [extracellular space] -> ADP [cytosol] + Glycine betaine [cytosol] + H+ [cytosol] + Phosphate [cytosol] | several | - | WP_027695317.1 and WP_027695318.1 and WP_038149518.1 | -
GLYBt2r: Glycine betaine transport via proton symport, reversible | Glycine betaine [extracellular space] + H+ [extracellular space] <-> Glycine betaine [cytosol] + H+ [cytosol] | several | - | WP_027695539.1 or WP_027695561.1 | -
HDCAt2: Hexadecanoate transport via proton symport | H+ [extracellular space] + Hexadecanoate (n-C16:0) [extracellular space] -> H+ [cytosol] + Hexadecanoate (n-C16:0) [cytosol] | several | - | WP_027697264.1 | -
HDCAt2pp: Hexadecanoate transport via proton symport | H+ [periplasm] + Hexadecanoate (n-C16:0) [periplasm] -> H+ [cytosol] + Hexadecanoate (n-C16:0) [cytosol] | several | - | WP_027697264.1 or WP_027697958.1 | -
HGt: Mercury transport | Hg2+ [extracellular space] <-> Hg2+ [cytosol] | several | - | - | -
ILEt2r: L isoleucine reversible transport via proton symport | H+ [extracellular space] + L-Isoleucine [extracellular space] <-> H+ [cytosol] + L-Isoleucine [cytosol] | several | - | WP_027696253.1 | -
Kt1: Potassium transport via uniport (facilitated diffusion) | Potassium [extracellular space] -> Potassium [cytosol] | several | - | WP_027697366.1 | -
LCTSabc: Lactose transport via ABC system (import) | ATP [cytosol] + H2O [cytosol] + Lactose [extracellular space] -> ADP [cytosol] + H+ [cytosol] + Lactose [cytosol] + Phosphate [cytosol] | several | - | WP_027695782.1 and WP_027695783.1 and WP_027695785.1 | -
LEUt2r: L leucine reversible transport via proton symport | H+ [extracellular space] + L-Leucine [extracellular space] <-> H+ [cytosol] + L-Leucine [cytosol] | several | - | WP_027696253.1 | -
LEUt4rpp: L-leucine transport in via sodium symport | L-Leucine [periplasm] + Sodium [periplasm] <-> L-Leucine [cytosol] + Sodium [cytosol] | several | - | WP_027696253.1 | -
LYSt3r: L lysine transport out via proton antiport reversible | L-Lysine [cytosol] + H+ [extracellular space] -> H+ [cytosol] + L-Lysine [extracellular space] | several | - | WP_027695880.1 | -
MALt10: Malate HNa lactate antiporter | L-Lactate [cytosol] + Sodium [cytosol] + 2 H+ [extracellular space] + L-Malate [extracellular space] -> 2 H+ [cytosol] + L-Malate [cytosol] + L-Lactate [extracellular space] + Sodium [extracellular space] | several | - | WP_027694978.1 | -
MALt2r: L malate reversible transport via proton symport | H+ [extracellular space] + L-Malate [extracellular space] <-> H+ [cytosol] + L-Malate [cytosol] | several | - | WP_027695460.1 | -
MALTabc: Maltose transport via ABC system | ATP [cytosol] + H2O [cytosol] + Maltose [extracellular space] -> ADP [cytosol] + H+ [cytosol] + Maltose [cytosol] + Phosphate [cytosol] | several | 3.6.3.19 | WP_027696572.1 and WP_027696574.1 and WP_027696575.1 and WP_027696578.1 and WP_083962798.1 | -
MALTHXabc: Maltohexaose transport via ABC system | ATP [cytosol] + H2O [cytosol] + Maltohexaose [extracellular space] -> ADP [cytosol] + H+ [cytosol] + Maltohexaose [cytosol] + Phosphate [cytosol] | several | - | WP_027696572.1 and WP_027696574.1 and WP_027696575.1 and WP_027696578.1 and WP_083962798.1 | -
MALTTRabc: Maltotriose transport via ABC system | ATP [cytosol] + H2O [cytosol] + Maltotriose [extracellular space] -> ADP [cytosol] + H+ [cytosol] + Maltotriose [cytosol] + Phosphate [cytosol] | several | 3.6.3 | WP_027696572.1 and WP_027696574.1 and WP_027696575.1 and WP_027696578.1 and WP_083962798.1 | -
MANpts: D-mannose transport via PEP:Pyr PTS | Phosphoenolpyruvate [cytosol] + D-Mannose [extracellular space] -> D-Mannose 6-phosphate [cytosol] + Pyruvate [cytosol] | several | - | WP_027695996.1 or (WP_027695154.1 and WP_027695996.1 and WP_083962845.1) | -
METabc: L-methionine transport via ABC system | ATP [cytosol] + H2O [cytosol] + L-Methionine [extracellular space] -> ADP [cytosol] + H+ [cytosol] + L-Methionine [cytosol] + Phosphate [cytosol] | several | - | WP_027696862.1 and WP_027696863.1 and WP_027696864.1 | -
MGt5: Magnesium transport in/out via permease (no H+) | Magnesium [extracellular space] -> Magnesium [cytosol] | several | - | WP_027695456.1 or WP_027697742.1 or WP_038149489.1 | -
MNLpts: Mannitol transport via PEP:Pyr PTS | Phosphoenolpyruvate [cytosol] + D-Mannitol [extracellular space] -> D-Mannitol 1-phosphate [cytosol] + Pyruvate [cytosol] | several | - | WP_027695617.1 and WP_027696970.1 and WP_027696971.1 | -
NADHNQR: NADH: quinone oxidoreductas, NQR-type | 4 H+ [cytosol] + Sodium [cytosol] + Nicotinamide adenine dinucleotide - reduced [cytosol] + Ubiquinone-8 [cytosol] -> Nicotinamide adenine dinucleotide [cytosol] + Ubiquinol-8 [cytosol] + 3 H+ [periplasm] + Sodium [periplasm] | several | - | WP_027697529.1 and WP_027697530.1 and WP_027697531.1 and WP_027697532.1 and WP_027697533.1 and WP_027697534.1 | -
NAt3_2: Sodium proton antiporter (H:NA is 2) | Sodium [cytosol] + 2 H+ [extracellular space] -> 2 H+ [cytosol] + Sodium [extracellular space] | several | - | WP_027697271.1 or WP_027697360.1 | -
NH4tpp_1: Ammonia ireversible transport (periplasm) | H+ [periplasm] + Ammonium [periplasm] -> H+ [cytosol] + Ammonium [cytosol] | several | - | WP_027696299.1 | -
NIabc: Nickel transport via ABC system | ATP [cytosol] + H2O [cytosol] + Nickel [extracellular space] -> ADP [cytosol] + H+ [cytosol] + Nickel [cytosol] + Phosphate [cytosol] | several | 3.6.3.24 | - | -
NO2t2r: Nitrite transport in via proton symport, reversible | H+ [extracellular space] + Nitrite [extracellular space] <-> H+ [cytosol] + Nitrite [cytosol] | several | - | WP_027696676.1 | -
OCDCAt2: Octadecanoate transport via proton symport | H+ [extracellular space] + Octadecanoate (n-C18:0) [extracellular space] -> H+ [cytosol] + Octadecanoate (n-C18:0) [cytosol] | several | - | WP_027697264.1 | -
OCDCAt2pp: Octadecanoate transport via proton symport | H+ [periplasm] + Octadecanoate (n-C18:0) [periplasm] -> H+ [cytosol] + Octadecanoate (n-C18:0) [cytosol] | several | - | WP_051241357.1 | -
OCDCEAt2pp: Octadecenoate transport via proton symport | H+ [periplasm] + Octadecenoate (n-C18:1) [periplasm] -> H+ [cytosol] + Octadecenoate (n-C18:1) [cytosol] | several | - | WP_051241357.1 | -
PIabc: Phosphate transport via ABC system | ATP [cytosol] + H2O [cytosol] + Phosphate [extracellular space] -> ADP [cytosol] + H+ [cytosol] + 2 Phosphate [cytosol] | several | 3.6.3.27 | WP_027696725.1 or (WP_027696725.1 and WP_027696726.1 and WP_027696727.1 and WP_027696728.1) | -
PROabc: L-proline transport via ABC system | ATP [cytosol] + H2O [cytosol] + L-Proline [extracellular space] -> ADP [cytosol] + H+ [cytosol] + Phosphate [cytosol] + L-Proline [cytosol] | several | - | WP_027695555.1 and WP_027695557.1 and WP_027695558.1 | -
PTRCabc: Putrescine transport via ABC system | ATP [cytosol] + H2O [cytosol] + Putrescine [extracellular space] -> ADP [cytosol] + H+ [cytosol] + Phosphate [cytosol] + Putrescine [cytosol] | several | 3.6.3.31 | WP_027695303.1 and WP_027695306.1 and WP_038149517.1 and WP_051241142.1 | -
AGMPTRCtpp: Agmatine/putrescine antiporter (periplasm) | Putrescine [cytosol] + Agmatine [periplasm] <-> Agmatine [cytosol] + Putrescine [periplasm] | several | - | WP_027695709.1 | -
RAFFINt2: Raffinose transport in via proton symport | H+ [extracellular space] + Raffinose [extracellular space] -> H+ [cytosol] + Raffinose [cytosol] | several | - | - | -
RIBabc: D-ribose transport via ABC system | ATP [cytosol] + H2O [cytosol] + D-Ribose [extracellular space] -> ADP [cytosol] + H+ [cytosol] + Phosphate [cytosol] + D-Ribose [cytosol] | several | 3.6.3.17 | (WP_027695230.1 and WP_027695232.1 and WP_051241132.1 and WP_051241133.1) or (WP_027695840.1 and WP_027695841.1 and WP_027695842.1 and WP_027695843.1) | -
RNF: Ferredoxin:NAD oxidoreductase ( 2 protons traslocation) | 3 H+ [cytosol] + Nicotinamide adenine dinucleotide [cytosol] + Ferredoxin (reduced form 4:2) [cytosol] -> Nicotinamide adenine dinucleotide - reduced [cytosol] + 2 H+ [extracellular space] + Ferredoxin (oxidized form 4:2) [cytosol] | several | - | WP_027697352.1 and WP_027697353.1 and WP_027697354.1 and WP_027697355.1 and WP_083962828.1 and WP_083962829.1 | -
SERt2r: L serine reversible transport via proton symport | H+ [extracellular space] + L-Serine [extracellular space] <-> H+ [cytosol] + L-Serine [cytosol] | several | - | WP_027696017.1 | -
SO4t2: Sulfate transport in via proton symport | H+ [extracellular space] + Sulfate [extracellular space] -> H+ [cytosol] + Sulfate [cytosol] | several | - | WP_027695825.1 | -
SPMDabc: Spermidine transport via ABC system | ATP [cytosol] + H2O [cytosol] + Spermidine [extracellular space] -> ADP [cytosol] + H+ [cytosol] + Phosphate [cytosol] + Spermidine [cytosol] | several | 3.6.3.31 | WP_027695303.1 and WP_027695306.1 and WP_038149517.1 and WP_051241142.1 | -
St: Sulfur diffusion | Sulfur [extracellular space] <-> Sulfur [cytosol] | several | - | none (spontaneous) | -
SUCCt2b: Succinate efflux via proton symport | H+ [cytosol] + Succinate [cytosol] -> H+ [extracellular space] + Succinate [extracellular space] | several | - | WP_027697504.1 | -
SULabc: Sulfate transport via ABC system | ATP [cytosol] + H2O [cytosol] + Sulfate [extracellular space] -> ADP [cytosol] + H+ [cytosol] + Phosphate [cytosol] + Sulfate [cytosol] | several | 3.6.3.25 | WP_027696827.1 or (WP_027695716.1 and WP_027695717.1 and WP_027695719.1 and WP_038149689.1) | -
THMabc: Thiamine transport via ABC system | ATP [cytosol] + H2O [cytosol] + Thiamin [extracellular space] -> ADP [cytosol] + H+ [cytosol] + Phosphate [cytosol] + Thiamin [cytosol] | several | - | WP_027697883.1 and WP_027697884.1 and WP_027697885.1 | -
THMDt2: Thymidine transport in via proton symport | H+ [extracellular space] + Thymidine [extracellular space] -> H+ [cytosol] + Thymidine [cytosol] | several | - | WP_027697585.1 | -
TRPt2r: L tryptophan reversible transport via proton symport | H+ [extracellular space] + L-Tryptophan [extracellular space] <-> H+ [cytosol] + L-Tryptophan [cytosol] | several | - | WP_027697048.1 | -
TSULabc: Thiosulfate transport via ABC system | ATP [cytosol] + H2O [cytosol] + Thiosulfate [extracellular space] -> ADP [cytosol] + H+ [cytosol] + Phosphate [cytosol] + Thiosulfate [cytosol] | several | 3.6.3.25 | WP_027696827.1 or (WP_027695716.1 and WP_027695717.1 and WP_027695719.1 and WP_038149689.1) | -
TTDCAt2: Tetradecanoate transport via proton symport | H+ [extracellular space] + Tetradecanoate (n-C14:0) [extracellular space] -> H+ [cytosol] + Tetradecanoate (n-C14:0) [cytosol] | several | - | WP_027697264.1 | -
TYRt2r: L tyrosine reversible transport via proton symport | H+ [extracellular space] + L-Tyrosine [extracellular space] <-> H+ [cytosol] + L-Tyrosine [cytosol] | several | - | WP_027696476.1 | -
URAt2: Uracil transport in via proton symport | H+ [extracellular space] + Uracil [extracellular space] -> H+ [cytosol] + Uracil [cytosol] | several | - | WP_027697806.1 or WP_051241241.1 | -
VALt2r: L valine reversible transport via proton symport | H+ [extracellular space] + L-Valine [extracellular space] <-> H+ [cytosol] + L-Valine [cytosol] | several | - | WP_027696253.1 | -
XANt2: Xanthine transport in via proton symport | H+ [extracellular space] + Xanthine [extracellular space] -> H+ [cytosol] + Xanthine [cytosol] | several | - | WP_027698007.1 or WP_038150226.1 | -
XYLabc: D-xylose transport via ABC system | ATP [cytosol] + H2O [cytosol] + D-Xylose [extracellular space] -> ADP [cytosol] + H+ [cytosol] + Phosphate [cytosol] + D-Xylose [cytosol] | several | - | WP_027697819.1 and WP_038150282.1 and WP_051241351.1 | -
XYLt2: D-xylose transport in via proton symport | H+ [extracellular space] + D-Xylose [extracellular space] -> H+ [cytosol] + D-Xylose [cytosol] | several | - | WP_083962742.1 | -
FORt2: Formate transport in via proton symport | Formate [extracellular space] + H+ [extracellular space] -> Formate [cytosol] + H+ [cytosol] | several | - | WP_027697123.1 | -
FORti: Formate transport via diffusion | Formate [cytosol] -> Formate [extracellular space] | several | - | WP_027697123.1 | -

Genes: WP_027696970.1, WP_027696971.1, WP_027696993.1, WP_027697585.1, WP_027695709.1, WP_027694944.1, WP_038149351.1, WP_051241097.1, WP_038149666.1, WP_027695460.1, WP_027696654.1, WP_038149987.1, WP_027695239.1, WP_027695595.1, WP_027697146.1, WP_027697609.1, WP_027697020.1, WP_027697123.1, WP_027695996.1, WP_027697739.1, WP_027695154.1, WP_027696665.1, WP_027695992.1, WP_038149722.1, WP_083962845.1, WP_027696667.1, WP_027695358.1, WP_027695361.1, WP_027696969.1, WP_027696740.1, WP_027696741.1, WP_027696513.1, WP_027696612.1, WP_027696498.1, WP_027696499.1, WP_027696500.1, WP_027696501.1, WP_027695317.1, WP_027695318.1, WP_038149518.1, WP_027695539.1, WP_027695561.1, WP_027697264.1, WP_027697958.1, WP_027696253.1, WP_027697366.1, WP_027695782.1, WP_027695783.1, WP_027695785.1, WP_027695880.1, WP_027694978.1, WP_027696572.1, WP_027696574.1, WP_027696575.1, WP_027696578.1, WP_083962798.1, WP_027696862.1, WP_027696863.1, WP_027696864.1, WP_027695456.1, WP_027697742.1, WP_038149489.1, WP_027695617.1, WP_027697529.1, WP_027697530.1, WP_027697531.1, WP_027697532.1, WP_027697533.1, WP_027697534.1, WP_027697271.1, WP_027697360.1, WP_027696299.1, WP_027696676.1, WP_051241357.1, WP_027696725.1, WP_027696726.1, WP_027696727.1, WP_027696728.1, WP_027695555.1, WP_027695557.1, WP_027695558.1, WP_027695303.1, WP_027695306.1, WP_038149517.1, WP_051241142.1, WP_027695230.1, WP_027695232.1, WP_051241132.1, WP_051241133.1, WP_027695840.1, WP_027695841.1, WP_027695842.1, WP_027695843.1, WP_027697352.1, WP_027697353.1, WP_027697354.1, WP_027697355.1, WP_083962828.1, WP_083962829.1, WP_027696017.1, WP_027695825.1, WP_027697504.1, WP_027696827.1, WP_027695716.1, WP_027695717.1, WP_027695719.1, WP_038149689.1, WP_027697883.1, WP_027697884.1, WP_027697885.1, WP_027697048.1, WP_027696476.1, WP_027697806.1, WP_051241241.1, WP_027698007.1, WP_038150226.1, WP_027697819.1, WP_038150282.1, WP_051241351.1, WP_083962742.1